Peptidoglycan biosynthesis in Pontibacter virosus

Class: Cell wall biogenesis. Proteins placed by automatic annotation (unreviewed entries).

Member: D-alanine--D-alanine ligase (EC 6.3.2.4). Genes: ddl (C8E01_105153, A0A2U1AXR8)
  2 D-alanine + ATP = D-alanyl-D-alanine + ADP + phosphate + H(+) [RHEA:11224]
Member: UDP-N-acetylmuramate dehydrogenase (EC 1.3.1.98). Genes: murB (C8E01_12175, A0A2U1ALU3)
  UDP-N-acetyl-alpha-D-muramate + NADP(+) = UDP-N-acetyl-3-O-(1-carboxyvinyl)-alpha-D-glucosamine + NADPH + H(+) [RHEA:12248]
Member: glutamate racemase (EC 5.1.1.3). Genes: murI (C8E01_10525, A0A2U1AXF3)
  L-glutamate = D-glutamate [RHEA:12813]
Member: UDP-N-acetylmuramoyl-L-alanine--D-glutamate ligase (EC 6.3.2.9). Genes: murD (C8E01_10581, A0A2U1AXJ9)
  UDP-N-acetyl-alpha-D-muramoyl-L-alanine + D-glutamate + ATP = UDP-N-acetyl-alpha-D-muramoyl-L-alanyl-D-glutamate + ADP + phosphate + H(+) [RHEA:16429]
Member: UDP-N-acetylglucosamine 1-carboxyvinyltransferase (EC 2.5.1.7). Genes: murA (C8E01_1082, A0A2U1AUJ5)
  phosphoenolpyruvate + UDP-N-acetyl-alpha-D-glucosamine = UDP-N-acetyl-3-O-(1-carboxyvinyl)-alpha-D-glucosamine + phosphate [RHEA:18681]
Member: UDP-N-acetylmuramate--L-alanine ligase (EC 6.3.2.8). Genes: murC (C8E01_10584, A0A2U1AXK6)
  UDP-N-acetyl-alpha-D-muramate + L-alanine + ATP = UDP-N-acetyl-alpha-D-muramoyl-L-alanine + ADP + phosphate + H(+) [RHEA:23372]
Member: UDP-N-acetylmuramoyl-L-alanyl-D-glutamate--2,6-diaminopimelate ligase (EC 6.3.2.13). Genes: murE (C8E01_10579, A0A2U1AXI8)
  UDP-N-acetyl-alpha-D-muramoyl-L-alanyl-D-glutamate + meso-2,6-diaminopimelate + ATP = UDP-N-acetyl-alpha-D-muramoyl-L-alanyl-gamma-D-glutamyl-meso-2,6-diaminopimelate + ADP + phosphate + H(+) [RHEA:23676]
Member: peptidoglycan glycosyltransferase (EC 2.4.99.28). Genes: mtgA (C8E01_106162, A0A2U1AWM1)
  [GlcNAc-(1->4)-Mur2Ac(oyl-L-Ala-gamma-D-Glu-L-Lys-D-Ala-D-Ala)](n)-di-trans,octa-cis-undecaprenyl diphosphate + beta-D-GlcNAc-(1->4)-Mur2Ac(oyl-L-Ala-gamma-D-Glu-L-Lys-D-Ala-D-Ala)-di-trans,octa-cis-undecaprenyl diphosphate = [GlcNAc-(1->4)-Mur2Ac(oyl-L-Ala-gamma-D-Glu-L-Lys-D-Ala-D-Ala)](n+1)-di-trans,octa-cis-undecaprenyl diphosphate + di-trans,octa-cis-undecaprenyl diphosphate + H(+) [RHEA:23708]
Member: UDP-N-acetylmuramoyl-tripeptide--D-alanyl-D-alanine ligase (EC 6.3.2.10). Genes: murF (C8E01_101472, A0A2U1B638)
  D-alanyl-D-alanine + UDP-N-acetyl-alpha-D-muramoyl-L-alanyl-gamma-D-glutamyl-meso-2,6-diaminopimelate + ATP = UDP-N-acetyl-alpha-D-muramoyl-L-alanyl-gamma-D-glutamyl-meso-2,6-diaminopimeloyl-D-alanyl-D-alanine + ADP + phosphate + H(+) [RHEA:28374]
Member: phospho-N-acetylmuramoyl-pentapeptide-transferase (EC 2.7.8.13). Genes: mraY (C8E01_10580, A0A2U1AXK1)
  UDP-N-acetyl-alpha-D-muramoyl-L-alanyl-gamma-D-glutamyl-meso-2,6-diaminopimeloyl-D-alanyl-D-alanine + di-trans,octa-cis-undecaprenyl phosphate = di-trans,octa-cis-undecaprenyl diphospho-N-acetyl-alpha-D-muramoyl-L-alanyl-D-glutamyl-meso-2,6-diaminopimeloyl-D-alanyl-D-alanine + UMP [RHEA:28386]
Member: undecaprenyldiphospho-muramoylpentapeptide beta-N-acetylglucosaminyltransferase (EC 2.4.1.227). Genes: murG (C8E01_10583, A0A2U1AXM7)
  di-trans,octa-cis-undecaprenyl diphospho-N-acetyl-alpha-D-muramoyl-L-alanyl-D-glutamyl-meso-2,6-diaminopimeloyl-D-alanyl-D-alanine + UDP-N-acetyl-alpha-D-glucosamine = di-trans,octa-cis-undecaprenyl diphospho-[N-acetyl-alpha-D-glucosaminyl-(1->4)]-N-acetyl-alpha-D-muramoyl-L-alanyl-D-glutamyl-meso-2,6-diaminopimeloyl-D-alanyl-D-alanine + UDP + H(+) [RHEA:31227]
Other members. Genes: C8E01_11581 (A0A2U1AQQ4), C8E01_105193 (A0A2U1AXU0)
